AMP biosynthesis via de novo pathway in Musa acuminata subsp. malaccensis

Class: Purine metabolism. Proteins placed by automatic annotation (unreviewed entries).

Sub-pathway: AMP from IMP
Step 1 of 2: adenylosuccinate synthase (EC 6.3.4.4). Genes: PURA (A0A804HUR8)
  IMP + L-aspartate + GTP = N(6)-(1,2-dicarboxyethyl)-AMP + GDP + phosphate + 2 H(+) [RHEA:15753]
Step 2 of 2: adenylosuccinate lyase (EC 4.3.2.2). Genes: Ma08_g03710 (A0A804K2I8)
  N(6)-(1,2-dicarboxyethyl)-AMP = fumarate + AMP [RHEA:16853]
  (2S)-2-[5-amino-1-(5-phospho-beta-D-ribosyl)imidazole-4-carboxamido]succinate = 5-amino-1-(5-phospho-beta-D-ribosyl)imidazole-4-carboxamide + fumarate [RHEA:23920]
